A KEGG organism pathway
Organism: Borrelia turdi (Prokaryotes > Bacteria > Spirochaetota > Borreliella)
The steps and any description are KEGG's general ones. This genome's genes are matched to them by orthology.
Only part of this genome's gene assignments is listed here.

## Reaction sequence 1 (genes listed for only part of it)
Step 1: Glycerone phosphate <=> D-Glyceraldehyde 3-phosphate. D-Glyceraldehyde 3-phosphate <=> Glycerone phosphate (R01015, EC 5.3.1.1). Catalysed by triosephosphate isomerase (TIM): tpiA (QIA31_00795).
Step 2: D-Glyceraldehyde 3-phosphate <=> 3-Phospho-D-glyceroyl phosphate. D-Glyceraldehyde 3-phosphate + Orthophosphate + NAD+ <=> 3-Phospho-D-glyceroyl phosphate + NADH + H+ (R01061, EC 1.2.1.12). Catalysed by glyceraldehyde 3-phosphate dehydrogenase (phosphorylating): gap (QIA31_00805).
Step 3: 3-Phospho-D-glyceroyl phosphate <=> 3-Phospho-D-glycerate. Reaction R01512.
Step 4: 3-Phospho-D-glycerate <=> 2-Phospho-D-glycerate. 2-Phospho-D-glycerate <=> 3-Phospho-D-glycerate (R01518, EC 5.4.2.11). Catalysed by 2,3-bisphosphoglycerate-dependent phosphoglycerate mutase: gpmA (QIA31_03830).
Step 5: 2-Phospho-D-glycerate <=> Phosphoenolpyruvate. 2-Phospho-D-glycerate <=> Phosphoenolpyruvate + H2O (R00658, EC 4.2.1.11). Catalysed by enolase 1/2/3: eno (QIA31_02180).
Step 6: Phosphoenolpyruvate => Pyruvate. ATP + Pyruvate <=> ADP + Phosphoenolpyruvate (R00200, EC 2.7.1.40). Catalysed by pyruvate kinase: pyk (QIA31_02235).

## Further reactions
- D-Fructose 1,6-bisphosphate <=> Glycerone phosphate + D-Glyceraldehyde 3-phosphate (R01068, EC 4.1.2.13). Catalysed by fructose-bisphosphate aldolase, class II: fbaA (QIA31_02730).
- (S)-Lactate <=> Pyruvate. (S)-Lactate + NAD+ <=> Pyruvate + NADH + H+ (R00703, EC 1.1.1.27). Catalysed by L-lactate dehydrogenase: QIA31_00950.
- D-Glucose => alpha-D-Glucose 6-phosphate. Protein N(pi)-phospho-L-histidine + D-Glucose <=> Protein histidine + alpha-D-Glucose 6-phosphate (R02738, EC 2.7.1.199). Catalysed by sugar PTS system EIIA component: crr (QIA31_03295); maltose/glucose PTS system EIICB component: QIA31_00150.
- Salicin => Salicin 6-phosphate. Protein N(pi)-phospho-L-histidine + Salicin <=> Protein histidine + Salicin 6-phosphate (R04394, EC 2.7.1.-). Catalysed by sugar PTS system EIIA component: crr.
- Arbutin => Arbutin 6-phosphate. Protein N(pi)-phospho-L-histidine + Arbutin <=> Protein histidine + Arbutin 6-phosphate (R05132, EC 2.7.1.-). Catalysed by sugar PTS system EIIA component: crr.

This pathway is Glycolysis / Gluconeogenesis - Borrelia turdi.
KEGG pathway btud00010
Class: Metabolism > Carbohydrate metabolism

Glycolysis is the process of converting glucose into pyruvate and generating small amounts of ATP (energy) and NADH (reducing power). It is a central pathway that produces important precursor metabolites: six-carbon compounds of glucose-6P and fructose-6P and three-carbon compounds of glycerone-P, glyceraldehyde-3P, glycerate-3P, phosphoenolpyruvate, and pyruvate. Acetyl-CoA, another important precursor metabolite, is produced by oxidative decarboxylation of pyruvate. When the enzyme genes of this pathway are examined in completely sequenced genomes, the reaction steps of three-carbon compounds from glycerone-P to pyruvate form a conserved core module, which is found in almost all organisms and which sometimes contains operon structures in bacterial genomes. Gluconeogenesis is a synthesis pathway of glucose from noncarbohydrate precursors. It is essentially a reversal of glycolysis with minor variations of alternative paths.

## Modules complete in this genome
- Glycolysis, core module involving three-carbon compounds (M00002)
